Organism: Homo sapiens

Components:
- CD96 (T-cell surface protein tactile, UniProt P40200)
- GBE1 (1,4-alpha-glucan-branching enzyme, UniProt Q04446)
- CXCL16 (C-X-C motif chemokine 16, UniProt Q9H2A7)
- TMEM260 (Protein O-mannosyl-transferase TMEM260, UniProt Q9NX78)

hu.MAP: huMAP3_12971.1
Evidence: machine learning method evidence used in automatic assertion (ECO:0008004)

Complex: Predicted complex CD96-CXCL16-GBE1-TMEM260
Complex Portal accession: CPX-17609